Organism: Flavobacterium psychrotolerans. Proteins placed by automatic annotation (unreviewed entries).

Other members. Genes: DB895_02480 (A0A2U1JPV8)

Pathway: UDP-alpha-D-xylose biosynthesis (nucleotide-sugar biosynthesis) in Flavobacterium psychrotolerans.
